Pyrimidine biosynthesis in Marmoricola solisilvae YR1

Genome GCF_031656915.1 (Actinomycetota); 9 of 10 orthologous groups present.

- PyrB, Asparta (COG0540; Hte carbamoyltransferase, catalytic subunit): Q9R13_RS01595 (WP_310963291.1, 325 aa)
- AllB, Dihydroorotase (COG0044; EC 3.5.2.3): Q9R13_RS01600 (WP_310963292.1, 439 aa), Q9R13_RS04780 (WP_310963946.1, 476 aa)
- PyrD, Dihydroorotate dehydrogenase (COG0167; EC 1.3.5.2): Q9R13_RS01635 (WP_310963300.1, 384 aa)
- PyrE, Orotate phosphoribosyltransferase (COG0461; EC 2.4.2.10): Q9R13_RS15175 (WP_310962011.1, 175 aa)
- PyrF, Orotidine-5'-phosphate decarboxylase (COG0284; EC 4.1.1.23): Q9R13_RS01640 (WP_310963301.1, 296 aa)
- Adk, Adenylate kinase (COG0563; EC 2.7.4.3): Q9R13_RS10285 (WP_310961067.1, 191 aa), Q9R13_RS14160 (WP_310961816.1, 183 aa)
- PyrH, Uridylate kinase (COG0528; EC 2.7.4.22): Q9R13_RS19700 (WP_310962878.1, 238 aa)
- Ndk, Nucleoside diphosphate kinase (COG0105; EC 2.7.4.6): Q9R13_RS06335 (WP_310964221.1, 136 aa)
- PyrG, CTP synthase (UTP-ammonia lyase) (COG0504; EC 6.3.4.2): Q9R13_RS01925 (WP_310965012.1, 565 aa)
Not found in this genome: PyrC (COG0418)
